Aulosira laxa NIES-50
=====================

Carbohydrate-active enzymes of this genome, by CAZy family (locus or protein name [GenBank protein]).
Taxonomy ID: 1541988
Lineage: cellular organisms; Bacteria; Bacillati; Cyanobacteriota/Melainabacteria group; Cyanobacteriota; Cyanophyceae; Nostocales; Fortieaceae; Aulosira; Aulosira laxa
Glycoside Hydrolases (GH) in 39 proteins; GlycosylTransferases (GT) in 148 proteins; Polysaccharide Lyases (PL) in 1 proteins; Carbohydrate Esterases (CE) in 6 proteins; Carbohydrate-Binding Modules (CBM) in 14 proteins

GH1 (1): NIES50_54240 [BAZ76822.1]
GH2 (1): NIES50_63640 [BAZ77733.1]
GH3 (1): NIES50_64390 [BAZ77806.1]
GH10 (1): NIES50_15680 [BAZ73010.1]
GH13 (3): NIES50_01220 [BAZ71579.1]; NIES50_61460 [BAZ77516.1]; NIES50_57830 [BAZ77180.1]
GH13+CBM20 (2): NIES50_33650 [BAZ74786.1]; NIES50_22470 [BAZ73681.1]
GH23 (1): NIES50_33900 [BAZ74811.1]
GH28 (1): NIES50_40610 [BAZ75478.1]
GH31 (1): NIES50_60260 [BAZ77397.1]
GH37 (1): NIES50_57840 [BAZ77181.1]
GH38 (1): NIES50_01440 [BAZ71601.1]
GH57 (3): NIES50_52350 [BAZ76637.1]; NIES50_32530 [BAZ74675.1]; NIES50_61830 [BAZ77552.1]
GH65 (1): NIES50_50250 [BAZ76427.1]
GH77 (1): NIES50_29880 [BAZ74414.1]
GH100 (2): NIES50_15230 [BAZ72965.1]; NIES50_15220 [BAZ72964.1]
GH102 (2): NIES50_55280 [BAZ76926.1]; NIES50_02660 [BAZ71720.1]
GH104 (2): NIES50_22170 [BAZ73651.1]; NIES50_71070 [BAZ78474.1]
GH116 (1): NIES50_23140 [BAZ73748.1]
GH133 (1): NIES50_10860 [BAZ72532.1]
GH176 (2): NIES50_09510 [BAZ72397.1]; NIES50_50700 [BAZ76472.1]
GHnc (4): NIES50_57560 [BAZ77153.1]; NIES50_59420 [BAZ77313.1]; NIES50_08710 [BAZ72317.1]; NIES50_26460 [BAZ74075.1]
GT1 (1): NIES50_27630 [BAZ74192.1]
GT2 (47): NIES50_01570 [BAZ71614.1]; NIES50_23650 [BAZ73799.1]; NIES50_24960 [BAZ73927.1]; NIES50_24890 [BAZ73920.1]; NIES50_10070 [BAZ72453.1]; NIES50_00940 [BAZ71551.1]; NIES50_21440 [BAZ73579.1]; NIES50_46140 [BAZ76017.1]; NIES50_01520 [BAZ71609.1]; NIES50_24980 [BAZ73929.1]; NIES50_04910 [BAZ71942.1]; NIES50_01580 [BAZ71615.1]; NIES50_24950 [BAZ73926.1]; NIES50_24920 [BAZ73923.1]; NIES50_16150 [BAZ73057.1]; NIES50_22300 [BAZ73664.1]; NIES50_03680 [BAZ71821.1]; NIES50_45880 [BAZ75991.1]; NIES50_58660 [BAZ77263.1]; NIES50_20300 [BAZ73465.1]; NIES50_33490 [BAZ74770.1]; NIES50_46500 [BAZ76053.1]; NIES50_14740 [BAZ72917.1]; NIES50_55540 [BAZ76952.1]; NIES50_33580 [BAZ74779.1]; NIES50_64230 [BAZ77791.1]; NIES50_17140 [BAZ73155.1]; NIES50_39640 [BAZ75382.1]; NIES50_27950 [BAZ74224.1]; NIES50_27910 [BAZ74220.1]; NIES50_14320 [BAZ72875.1]; NIES50_01590 [BAZ71616.1]; NIES50_54430 [BAZ76841.1]; NIES50_67810 [BAZ78148.1]; NIES50_24900 [BAZ73921.1]; NIES50_20620 [BAZ73497.1]; NIES50_00930 [BAZ71550.1]; NIES50_29550 [BAZ74381.1]; NIES50_68350 [BAZ78202.1]; NIES50_30380 [BAZ74463.1]; NIES50_27740 [BAZ74203.1]; NIES50_20340 [BAZ73469.1]; NIES50_46150 [BAZ76018.1]; NIES50_01600 [BAZ71617.1]; NIES50_05980 [BAZ72049.1]; NIES50_04140 [BAZ71867.1]; NIES50_60600 [BAZ77431.1]
GT4 (65): NIES50_21990 [BAZ73633.1]; NIES50_54440 [BAZ76842.1]; NIES50_60980 [BAZ77469.1]; NIES50_27770 [BAZ74206.1]; NIES50_04530 [BAZ71904.1]; NIES50_28020 [BAZ74231.1]; NIES50_04310 [BAZ71882.1]; NIES50_44090 [BAZ75818.1]; NIES50_15730 [BAZ73015.1]; NIES50_20210 [BAZ73456.1]; NIES50_42780 [BAZ75689.1]; NIES50_25000 [BAZ73931.1]; NIES50_40650 [BAZ75482.1]; NIES50_04350 [BAZ71886.1]; NIES50_04130 [BAZ71866.1]; NIES50_27760 [BAZ74205.1]; NIES50_08390 [BAZ72285.1]; NIES50_58340 [BAZ77231.1]; NIES50_27870 [BAZ74216.1]; NIES50_04390 [BAZ71890.1]; NIES50_33530 [BAZ74774.1]; NIES50_62610 [BAZ77630.1]; NIES50_04380 [BAZ71889.1]; NIES50_16110 [BAZ73053.1]; NIES50_32390 [BAZ74661.1]; NIES50_25040 [BAZ73935.1]; NIES50_54230 [BAZ76821.1]; NIES50_32420 [BAZ74664.1]; NIES50_27790 [BAZ74208.1]; NIES50_03080 [BAZ71761.1]; NIES50_66590 [BAZ78026.1]; NIES50_61790 [BAZ77548.1]; NIES50_04330 [BAZ71884.1]; NIES50_28200 [BAZ74249.1]; NIES50_51810 (SpS) [BAZ76583.1]; NIES50_25020 [BAZ73933.1]; NIES50_64480 [BAZ77815.1]; NIES50_32380 [BAZ74660.1]; NIES50_24940 [BAZ73925.1]; NIES50_02510 [BAZ71705.1]; NIES50_65950 [BAZ77962.1]; NIES50_20350 [BAZ73470.1]; NIES50_15710 [BAZ73013.1]; NIES50_02980 [BAZ71752.1]; NIES50_16120 [BAZ73054.1]; NIES50_25010 [BAZ73932.1]; NIES50_40630 [BAZ75480.1]; NIES50_04370 [BAZ71888.1]; NIES50_65940 [BAZ77961.1]; NIES50_17150 [BAZ73156.1]; NIES50_03670 [BAZ71820.1]; NIES50_54450 [BAZ76843.1]; NIES50_04320 [BAZ71883.1]; NIES50_26660 [BAZ74095.1]; NIES50_64470 [BAZ77814.1]; NIES50_44070 [BAZ75816.1]; NIES50_17130 [BAZ73154.1]; NIES50_00970 [BAZ71554.1]; NIES50_33610 [BAZ74782.1]; NIES50_46460 [BAZ76049.1]; NIES50_27800 [BAZ74209.1]; NIES50_36070 [BAZ75027.1]; NIES50_20320 [BAZ73467.1]; NIES50_16520 [BAZ73093.1]; NIES50_40660 [BAZ75483.1]
GT4+GT2 (1): NIES50_33590 [BAZ74780.1]
GT5 (2): NIES50_34730 [BAZ74894.1]; NIES50_18590 (GlgA) [BAZ73295.1]
GT9 (1): NIES50_05510 [BAZ72002.1]
GT19 (1): NIES50_35990 (LpxB) [BAZ75019.1]
GT21 (1): NIES50_59390 [BAZ77310.1]
GT26 (3): NIES50_24850 [BAZ73916.1]; NIES50_15700 [BAZ73012.1]; NIES50_38070 (RffM) [BAZ75227.1]
GT28 (1): NIES50_64560 [BAZ77823.1]
GT32 (1): NIES50_68450 [BAZ78212.1]
GT35 (3): NIES50_72030 (fragment) [BAZ78570.1]; NIES50_09300 [BAZ72376.1]; NIES50_05870 [BAZ72038.1]
GT39 (1): NIES50_22530 [BAZ73687.1]
GT41 (1): NIES50_08400 [BAZ72286.1]
GT51 (5): NIES50_63750 [BAZ77744.1]; NIES50_42990 [BAZ75709.1]; NIES50_59380 [BAZ77309.1]; NIES50_05060 [BAZ71957.1]; NIES50_15270 [BAZ72969.1]
GT119 (2): NIES50_08600 [BAZ72306.1]; NIES50_65890 [BAZ77956.1]
GT121 (1): NIES50_36730 [BAZ75093.1]
GTnc (10): NIES50_15690 [BAZ73011.1]; NIES50_04400 [BAZ71891.1]; NIES50_27820 [BAZ74211.1]; NIES50_46480 [BAZ76051.1]; NIES50_27920 [BAZ74221.1]; NIES50_46470 [BAZ76050.1]; NIES50_29120 [BAZ74340.1]; NIES50_44060 [BAZ75815.1]; NIES50_24930 [BAZ73924.1]; NIES50_54420 [BAZ76840.1]
PLnc (1): NIES50_66330 [BAZ78000.1]
CE4 (4): NIES50_30630 [BAZ74488.1]; NIES50_29070 [BAZ74335.1]; NIES50_55660 [BAZ76964.1]; NIES50_39750 [BAZ75393.1]
CE9 (1): NIES50_12960 [BAZ72742.1]
CE11 (1): NIES50_36020 (fragment) [BAZ75022.1]
CBM32 (1): NIES50_48250 [BAZ76227.1]
CBM48+GH13 (5): NIES50_42200 [BAZ75632.1]; NIES50_23480 [BAZ73782.1]; NIES50_06750 [BAZ72122.1]; NIES50_42150 [BAZ75627.1]; NIES50_57820 [BAZ77179.1]
CBM50 (3): NIES50_13340 [BAZ72779.1]; NIES50_40390 [BAZ75456.1]; NIES50_05560 [BAZ72007.1]
CBM50+GH19 (1): NIES50_48710 [BAZ76273.1]
CBM57+CBM57+CBM57 (2): NIES50_55560 [BAZ76954.1]; NIES50_55550 [BAZ76953.1]